Protein modification > phosphorylation > CMGC protein kinase superfamily > CK-II protein kinase heterodimer > catalytic subunit alpha
Lonicera japonica, MapMan bin assignment (PLAZA 5.0)

Identifier: 18.4.3.9.1
Parent bin: Protein modification > phosphorylation > CMGC protein kinase superfamily > CK-II protein kinase heterodimer

Genes assigned to this bin (5):
Lj4A160G58, Lj4A161G34, Lj4A68T49, Lj7A88T35, Lj7A92G9
